Tfip11
Organism: Rattus norvegicus (translated from human by orthology)
Identifier: Q5U2Y6
Protein name: Tuftelin-interacting protein 11

Regulation collected from pathway and interaction resources:
1. Binding partners, no direction known: A0A0G2K6P2 [HuRI, IntAct; PMID 25416956, 27107012, 32296183]; A0A8I5ZP60 [HINT, HuRI, IntAct; PMID 33961781, 34133714, 25416956, 31515488, 32296183]; A0A8I6GLQ3 [HINT, HuRI, IntAct; PMID 25910212, 34133714, 25416956, 27107012, 31515488, 32296183]; A6HT82 [HINT, IntAct; PMID 34133714, 25416956, 31515488]; A6IBA3 [HINT, IntAct; PMID 33961781, 27107012]; A6IJI2 [BioGRID, HINT; PMID 27798625, 24304693, 29021621]; A6IS62 [HuRI, IntAct; PMID 25416956, 32296183]; A6JEW1 [HuRI, IntAct; PMID 25416956, 32296183]; A6KAA9 [HuRI, IntAct; PMID 25416956, 29892012, 31515488, 32296183]; A6KAU0 [HINT, HuRI, IntAct; PMID 33961781, 32296183]; Aimp2 [HuRI, IntAct; PMID 25416956, 32296183]; Bmf [HuRI, IntAct; PMID 25416956, 31515488, 32296183]; Ccdc121rt1 [HuRI, IntAct; PMID 25416956, 31515488, 32296183]; Ccdc68 [HuRI, IntAct; PMID 25416956, 31515488, 32296183]; Cep57 [HuRI, IntAct; PMID 25416956, 31515488]; Cfap184 [HINT, HuRI, IntAct; PMID 33961781, 32296183]; Coq8a [HINT, HuRI, IntAct; PMID 25910212, 25416956, 31515488, 32296183]; Exosc5 [HINT, HuRI, IntAct; PMID 34133714, 32296183]; Fam161a [HuRI, IntAct; PMID 25416956, 27107012, 31515488, 32296183]; Gcfc2 [HINT, HuRI, IntAct; PMID 24304693, 32296183]; Gem [HuRI, IntAct; PMID 25416956, 31515488, 32296183]; Gps2 [HuRI, IntAct; PMID 25416956, 32296183]; Hook1 [HINT, HuRI, IntAct; PMID 34133714, 25416956, 31515488, 32296183]; Kat5 [HINT, HuRI; PMID 34133714]; Krt20 [HuRI, IntAct; PMID 21516116, 25416956, 32296183]; Krt6a [HINT, HuRI, IntAct; PMID 25910212, 25416956, 31515488, 32296183]; Krt6a [HINT, HuRI, IntAct; PMID 25910212, 25416956, 31515488, 32296183]; LOC102553726 [HINT, HuRI, IntAct; PMID 25910212, 25416956, 31515488, 32296183]; LOC120093742 [HINT, HuRI, IntAct; PMID 25910212, 25416956, 31515488, 32296183]; Lca5 [HuRI, IntAct; PMID 32296183]
2. Binding partners, no direction known: Lmo1 [HuRI, IntAct; PMID 25416956, 31515488, 32296183]; Lmo4 [HuRI, IntAct; PMID 25416956, 32296183]; Ndc80 [HuRI, IntAct; PMID 25416956, 32296183]; Nfu1 [HuRI, IntAct; PMID 25416956, 32296183]; Odad3 [HuRI, IntAct; PMID 25416956, 32296183]; Oip5 [HuRI, IntAct; PMID 25416956, 32296183]; Polr1c [HuRI, IntAct; PMID 27107012, 32296183]; Psmc5 [HuRI, SPIKE; PMID 16713569]; Sh2d4a [HuRI, IntAct; PMID 25416956, 31515488, 32296183]; Sh3glb1 [HuRI, IntAct; PMID 25416956, 31515488, 32296183]; Smarce1 [HuRI, IntAct; PMID 25416956, 31515488, 32296183]; Snrpb [HINT, HuRI, IntAct; PMID 33961781, 34133714, 35271311, 25416956, 32296183]; Thap7 [HuRI, IntAct; PMID 25416956, 31515488, 32296183]; Tmod4 [HuRI, IntAct; PMID 27107012, 32296183]; Tshz3 [HuRI, IntAct; PMID 25416956, 31515488, 32296183]; Txlna [HuRI, IntAct; PMID 25416956, 31515488, 32296183]; Zgpat [HINT, HuRI, IntAct; PMID 26871637, 25416956, 31515488, 32296183]